2-oxosuberate biosynthesis in Methanosarcina barkeri MS

Class: Organic acid metabolism. Proteins placed by automatic annotation (unreviewed entries).

Member: methanogen homoaconitase (EC 4.2.1.114). Genes: hacB (MSBRM_2710, A0A0E3QW57)
  (2R)-homocitrate = (2R,3S)-homoisocitrate [RHEA:32303]
